Organism: Avicennia marina
Source: MapMan bin assignment (PLAZA 5.0)

Aldolase (1):
MSTRG.27376

Dehydratase (2):
MSTRG.26663, MSTRG.19212

MapMan bin: Amino acid metabolism > degradation > threonine
Identifier: 4.2.5
Parent bin: Amino acid metabolism > degradation
Child terms with annotated genes: Amino acid metabolism > degradation > threonine > threonine aldolase (1); Amino acid metabolism > degradation > threonine > threonine dehydratase (2)
